Nuclear signaling by ERBB4

Organism: Sus scrofa
Source: Reactome R-SSC-1251985

Inferred computationally, by protein orthology, from the curated human pathway; names of forms and residue numbers follow that pathway's proteins.

Parent pathway: Signaling by ERBB4

Evidence (PubMed): 17018285, 10744726, 18653779, 15534001, 15023535, 16061658, 12807903, 11679632, 16912174, 12869563, 23230144, 16778220

Steps in order:

Step 1: Cleavage of ERBB4m80 by gamma-scretase complex
Inputs: ERBB4m80 [plasma membrane]
Outputs: E4ICD [cytosol]
Catalysed by: gamma-secretase complex [plasma membrane], endopeptidase activity
Where:
  ERBB4m80 = any of ERBB4jmAcyt1m80 dimer, ERBB4jmAcyt2m80 dimer
  ERBB4jmAcyt1m80 dimer = complex of 2 phospho-ERBB4jmAcyt1m80 (ERBB4)
  phospho-ERBB4jmAcyt1m80 (ERBB4): with O4'-phospho-L-tyrosine at 1056, O4'-phospho-L-tyrosine at 1188, O4'-phospho-L-tyrosine at 1242
  ERBB4jmAcyt2m80 dimer = complex of 2 phospho-ERBB4jmAcyt2m80 (ERBB4)
  phospho-ERBB4jmAcyt2m80 (ERBB4): with O4'-phospho-L-tyrosine at 1172, O4'-phospho-L-tyrosine at 1226
  E4ICD = any of ERBB4jmAcyt1s80 dimer, ERBB4jmAcyt2s80 dimer
  ERBB4jmAcyt1s80 dimer = complex of 2 phospho-ERBB4jmAcyt1s80 (ERBB4)
  phospho-ERBB4jmAcyt1s80 (ERBB4): with O4'-phospho-L-tyrosine at 1056, O4'-phospho-L-tyrosine at 1188, O4'-phospho-L-tyrosine at 1242
  ERBB4jmAcyt2s80 dimer = complex of 2 phospho-ERBB4jmAcyt2s80 (ERBB4)
  phospho-ERBB4jmAcyt2s80 (ERBB4): with O4'-phospho-L-tyrosine at 1172, O4'-phospho-L-tyrosine at 1226
  gamma-secretase complex = complex of APH-1, NCSTN, PSENEN, PSEN
  APH-1 = any of APH1B, APH1A
  PSEN = any of PSEN2, PSEN1
  PSEN2 = complex of PSEN2(298-448), PSEN2(1-297)
  PSEN1 = complex of PSEN1(1-298), PSEN1(299-467)
Evidence (PubMed): 11679632
Next: step 6, step 9, step 2, step 4, step 8

Step 2: ERBB4s80 binds YAP1
Inputs: E4ICD + YAP1
Outputs: ERBB4s80:YAP1
Location: cytosol
Where:
  ERBB4s80:YAP1 = complex of E4ICD, YAP1
Evidence (PubMed): 19047365, 15023535, 12807903
Next: step 3

Step 3: Translocation of ERBB4s80:YAP1 complex to the nucleus
Inputs: ERBB4s80:YAP1 [cytosol]
Outputs: ERBB4s80:YAP1 [nucleoplasm]
Evidence (PubMed): 15023535, 12807903, 16061658

Step 4: Translocation of ERBB4s80 to the nucleus
Inputs: E4ICD [cytosol]
Outputs: ERBB4s80 [nucleoplasm]
Inhibitors (-): ERBB4s80:MyrG-p-Y419-SRC [plasma membrane]
Where:
  ERBB4s80 = any of ERBB4jmAcyt1s80 dimer, ERBB4jmAcyt2s80 dimer
  ERBB4s80:MyrG-p-Y419-SRC = complex of E4ICD, phospho-MyrG-p-Y419-SRC
  phospho-MyrG-p-Y419-SRC: with N-myristoylglycine at 2, O4'-phospho-L-tyrosine at 419
Evidence (PubMed): 11679632, 23230144
Next: step 5

Step 5: ERBB4s80 forms a complex with estrogen receptor ESR1
Inputs: ERBB4s80 + ESR1 dimer:ESTG
Outputs: ERBB4s80:ESR1:estrogen
Location: nucleoplasm
Where:
  ESR1 dimer:ESTG = complex of 2 ESTG, ESR1 homodimer
  ESTG = estrogen
  ESR1 homodimer = complex of 2 ESR1
  ERBB4s80:ESR1:estrogen = complex of ERBB4s80, ESR1 dimer:ESTG
Evidence (PubMed): 16912174
Follows, from another pathway: ESR dimerizes (in ESR-mediated signaling)

Step 6: ERBB4s80 binds STAT5A
Inputs: E4ICD + p-Y694-STAT5A homodimer
Outputs: ERBB4s80:p-Y694-STAT5A
Location: cytosol
Where:
  p-Y694-STAT5A homodimer = complex of 2 phospho-STAT5A
  phospho-STAT5A: with O4'-phospho-L-tyrosine at 694
  ERBB4s80:p-Y694-STAT5A = complex of E4ICD, p-Y694-STAT5A homodimer
Evidence (PubMed): 18653779, 15534001
Next: step 7

Step 7: ERBB4s80:STAT5A complex translocates to the nucleus
Inputs: ERBB4s80:p-Y694-STAT5A [cytosol]
Outputs: ERBB4s80:p-Y694-STAT5A [nucleoplasm]
Evidence (PubMed): 18653779, 15534001

Step 8: Translocation of cytosolic ERBB4s80 to mitochondrial matrix
Inputs: E4ICD [cytosol]
Outputs: E4ICD [mitochondrial matrix]
Evidence (PubMed): 16778220

Step 9: WWOX binds ERBB4s80
Inputs: E4ICD + WWOX
Outputs: ERBB4s80:WWOX
Location: cytosol
Where:
  ERBB4s80:WWOX = complex of E4ICD, WWOX
Evidence (PubMed): 19047365, 16061658, 24308844

Genes (12): APH1A, APH1B, ERBB4, ESR1, NCSTN, PSEN1, PSEN2, PSENEN, SRC, STAT5A, WWOX, YAP1